IMP biosynthesis via de novo pathway in Macrococcus lamae

Class: Purine metabolism. Proteins placed by automatic annotation (unreviewed entries).

Sub-pathway: IMP from 5-formamido-1-(5-phospho-D-ribosyl)imidazole-4-carboxamide
Step 1 of 1: IMP cyclohydrolase (EC 3.5.4.10); phosphoribosylaminoimidazolecarboxamide formyltransferase (EC 2.1.2.3). Genes: purH (ERX29_03315, A0A4R6BW13)
  IMP + H2O = 5-formamido-1-(5-phospho-D-ribosyl)imidazole-4-carboxamide [RHEA:18445]
  (6R)-10-formyltetrahydrofolate + 5-amino-1-(5-phospho-beta-D-ribosyl)imidazole-4-carboxamide = 5-formamido-1-(5-phospho-D-ribosyl)imidazole-4-carboxamide + (6S)-5,6,7,8-tetrahydrofolate [RHEA:22192]

Sub-pathway: N(1)-(5-phospho-D-ribosyl)glycinamide from 5-phospho-alpha-D-ribose 1-diphosphate
Step 1 of 2: amidophosphoribosyltransferase (EC 2.4.2.14). Genes: purF (ERX29_03330, A0A4R6BVI5)
  5-phospho-beta-D-ribosylamine + L-glutamate + diphosphate = 5-phospho-alpha-D-ribose 1-diphosphate + L-glutamine + H2O [RHEA:14905]
Step 2 of 2: phosphoribosylamine--glycine ligase (EC 6.3.4.13). Genes: purD (ERX29_03310, A0A4R6BVQ1)
  5-phospho-beta-D-ribosylamine + glycine + ATP = N(1)-(5-phospho-beta-D-ribosyl)glycinamide + ADP + phosphate + H(+) [RHEA:17453]

Sub-pathway: N(2)-formyl-N(1)-(5-phospho-D-ribosyl)glycinamide from N(1)-(5-phospho-D-ribosyl)glycinamide (10-formyl THF route)
Step 1 of 1: phosphoribosylglycinamide formyltransferase 1 (EC 2.1.2.2). Genes: purN (ERX29_03320, A0A4R6BVE2)
  N(1)-(5-phospho-beta-D-ribosyl)glycinamide + (6R)-10-formyltetrahydrofolate = N(2)-formyl-N(1)-(5-phospho-beta-D-ribosyl)glycinamide + (6S)-5,6,7,8-tetrahydrofolate + H(+) [RHEA:15053]

Sub-pathway: 5-amino-1-(5-phospho-D-ribosyl)imidazole from N(2)-formyl-N(1)-(5-phospho-D-ribosyl)glycinamide
Step 1 of 2: phosphoribosylformylglycinamidine synthase (EC 6.3.5.3). Genes: purL (ERX29_03335, A0A4R6BVI6), purS (ERX29_03345, A0A4R6BWH9)
  N(2)-formyl-N(1)-(5-phospho-beta-D-ribosyl)glycinamide + L-glutamine + ATP + H2O = 2-formamido-N(1)-(5-O-phospho-beta-D-ribosyl)acetamidine + L-glutamate + ADP + phosphate + H(+) [RHEA:17129]
Step 1 of 2: phosphoribosylformylglycinamidine synthase (EC 6.3.5.3); glutaminase (EC 3.5.1.2). Genes: purQ (ERX29_03340, A0A4R6BW69)
  N(2)-formyl-N(1)-(5-phospho-beta-D-ribosyl)glycinamide + L-glutamine + ATP + H2O = 2-formamido-N(1)-(5-O-phospho-beta-D-ribosyl)acetamidine + L-glutamate + ADP + phosphate + H(+) [RHEA:17129]
  L-glutamine + H2O = L-glutamate + NH4(+) [RHEA:15889]
Step 2 of 2: phosphoribosylformylglycinamidine cyclo-ligase (EC 6.3.3.1). Genes: purM (ERX29_03325, A0A4R6BVY7)
  2-formamido-N(1)-(5-O-phospho-beta-D-ribosyl)acetamidine + ATP = 5-amino-1-(5-phospho-beta-D-ribosyl)imidazole + ADP + phosphate + H(+) [RHEA:23032]

Sub-pathway: 5-amino-1-(5-phospho-D-ribosyl)imidazole-4-carboxylate from 5-amino-1-(5-phospho-D-ribosyl)imidazole (N5-CAIR route)
Step 1 of 2: 5-(carboxyamino)imidazole ribonucleotide synthase (EC 6.3.4.18). Genes: purK (ERX29_03355, A0A4R6BVN8)
  5-amino-1-(5-phospho-beta-D-ribosyl)imidazole + hydrogencarbonate + ATP = 5-carboxyamino-1-(5-phospho-D-ribosyl)imidazole + ADP + phosphate + 2 H(+) [RHEA:19317]
Step 2 of 2: 5-(carboxyamino)imidazole ribonucleotide mutase (EC 5.4.99.18). Genes: purE (ERX29_03360, A0A4V3BF19)
  5-carboxyamino-1-(5-phospho-D-ribosyl)imidazole + H(+) = 5-amino-1-(5-phospho-D-ribosyl)imidazole-4-carboxylate [RHEA:13193]

Sub-pathway: 5-amino-1-(5-phospho-D-ribosyl)imidazole-4-carboxamide from 5-amino-1-(5-phospho-D-ribosyl)imidazole-4-carboxylate
Step 1 of 2: phosphoribosylaminoimidazolesuccinocarboxamide synthase (EC 6.3.2.6). Genes: purC (ERX29_03350, A0A4R6BVQ3)
  5-amino-1-(5-phospho-D-ribosyl)imidazole-4-carboxylate + L-aspartate + ATP = (2S)-2-[5-amino-1-(5-phospho-beta-D-ribosyl)imidazole-4-carboxamido]succinate + ADP + phosphate + 2 H(+) [RHEA:22628]
Step 2 of 2: adenylosuccinate lyase (EC 4.3.2.2). Genes: purB (ERX29_04475, A0A4R6BVP1)
  (2S)-2-[5-amino-1-(5-phospho-beta-D-ribosyl)imidazole-4-carboxamido]succinate = 5-amino-1-(5-phospho-beta-D-ribosyl)imidazole-4-carboxamide + fumarate [RHEA:23920]
  N(6)-(1,2-dicarboxyethyl)-AMP = fumarate + AMP [RHEA:16853]
